Pyridoxal 5'-phosphate salvage in Winogradskyella arenosi

Class: Cofactor metabolism. Proteins placed by automatic annotation (unreviewed entries).

Sub-pathway: pyridoxal 5'-phosphate from pyridoxine 5'-phosphate
Step 1 of 1: pyridoxal 5'-phosphate synthase (EC 1.4.3.5). Genes: pdxH (DFQ08_102599, A0A368ZJV6)
  pyridoxine 5'-phosphate + O2 = pyridoxal 5'-phosphate + H2O2 [RHEA:15149]
  pyridoxamine 5'-phosphate + O2 + H2O = pyridoxal 5'-phosphate + H2O2 + NH4(+) [RHEA:15817]
